Organism: Tomitella fengzijianii. Proteins placed by automatic annotation (unreviewed entries).

Other members. Genes: FO059_08245 (A0A516X2K0), pgsA (FO059_10350, A0A516X3J8)

Pathway: phospholipid metabolism (lipid metabolism) in Tomitella fengzijianii.
